Hopanoid biosynthesis in Bacillus thermotolerans

Class: Secondary metabolite biosynthesis. Proteins placed by automatic annotation (unreviewed entries).

Other members. Genes: QY95_03167 (A0A0F5HMZ9)
